GMP biosynthesis in Candidatus Nitrosopelagicus brevis

Class: Purine metabolism. Proteins placed by automatic annotation (unreviewed entries).

Sub-pathway: GMP from XMP (L-Gln route)
Step 1 of 1: GMP synthase (glutamine-hydrolyzing) (EC 6.3.5.2). Genes: guaA (A7X95_07370, A0A0A7V5Y2)
  XMP + L-glutamine + ATP + H2O = GMP + L-glutamate + AMP + diphosphate + 2 H(+) [RHEA:11680]
